NAD(+) biosynthesis in Mycoplasmopsis verecunda

Class: Cofactor biosynthesis. Proteins placed by automatic annotation (unreviewed entries).

Sub-pathway: nicotinate D-ribonucleotide from nicotinate
Step 1 of 1: nicotinate phosphoribosyltransferase (EC 6.3.4.21); nicotinate-nucleotide diphosphorylase (carboxylating) (EC 2.4.2.19). Genes: SAMN02745154_00101 (A0A1T4KLE3)
  5-phospho-alpha-D-ribose 1-diphosphate + nicotinate + ATP + H2O = nicotinate beta-D-ribonucleotide + ADP + phosphate + diphosphate [RHEA:36163]
  nicotinate beta-D-ribonucleotide + CO2 + diphosphate = quinolinate + 5-phospho-alpha-D-ribose 1-diphosphate + 2 H(+) [RHEA:12733]

Sub-pathway: deamido-NAD(+) from nicotinate D-ribonucleotide
Step 1 of 1: nicotinate-nucleotide adenylyltransferase (EC 2.7.7.18); bis(5'-nucleosyl)-tetraphosphatase (symmetrical) (EC 3.6.1.41). Genes: nadD (SAMN02745154_00023, A0A1T4KEJ8)
  nicotinate beta-D-ribonucleotide + ATP + H(+) = deamido-NAD(+) + diphosphate [RHEA:22860]
  P(1),P(4)-bis(5'-adenosyl) tetraphosphate + H2O = 2 ADP + 2 H(+) [RHEA:24252]

Sub-pathway: NAD(+) from deamido-NAD(+) (ammonia route)
Step 1 of 1: NAD(+) synthase (EC 6.3.1.5). Genes: nadE (SAMN02745154_00396, A0A1T4LBK0)
  deamido-NAD(+) + NH4(+) + ATP = AMP + diphosphate + NAD(+) + H(+) [RHEA:21188]
